Pathway: Biosynthesis of various plant secondary metabolites - Niabella insulamsoli
KEGG pathway nij00999
Organism: Niabella insulamsoli (Prokaryotes > Bacteria > Bacteroidota > Niabella)
The steps and any description are KEGG's general ones. This genome's genes are matched to them by orthology.
Only part of this genome's gene assignments is listed here.
Class: Metabolism > Biosynthesis of other secondary metabolites

[Reactions]
- L-Methionine => S-Adenosyl-L-methionine. Orthophosphate + Diphosphate + S-Adenosyl-L-methionine <=> ATP + L-Methionine + H2O (R00177, EC 2.5.1.6). Catalysed by S-adenosylmethionine synthetase: metK (ABDK00_008700).
- cis-beta-D-Glucosyl-2-hydroxycinnamate => cis-2-Hydroxycinnamate. cis-beta-D-Glucosyl-2-hydroxycinnamate + H2O <=> cis-2-Hydroxycinnamate + D-Glucose (R04998, EC 3.2.1.21). Catalysed by beta-glucosidase: bglX (ABDK00_000755), ABDK00_001725, ABDK00_003490.
